Xylan degradation in Coniosporium apollinis CBS 100218

Class: Glycan degradation. Proteins placed by automatic annotation (unreviewed entries).

Other members. Genes: W97_01808 (R7YLB3)
